One subsystem of EMBL GEMs Rappaport israeli B08008, a genome-scale metabolic model of Rappaport israeli B08008: 9 reactions.
The model file names no subsystems; reactions are grouped by the subsystem or pathway that their identifiers have in BiGG, VMH, KEGG or MetaCyc, so a group may be only a fragment of its pathway.

- 3 H+ + (S)-Methylmalonyl-CoA + 2 NADPH + Arachidic acid -> CO2 + CoA + H2O + 2 NADP+ + Methyl behenic acid in the cytosol. FASm220, no gene assigned.
- 3 H+ + (S)-Methylmalonyl-CoA + 2 NADPH + Methyl behenic acid -> CO2 + CoA + H2O + 2 NADP+ + Dimethyl lignoceric acid in the cytosol. FASm240, no gene assigned.
- 3 H+ + (S)-Methylmalonyl-CoA + 2 NADPH + Dimethyl lignoceric acid -> CO2 + CoA + H2O + 2 NADP+ + Tri-methyl hexacosanoate in the cytosol. FASm260, no gene assigned.
- 3 H+ + (S)-Methylmalonyl-CoA + 2 NADPH + Tri-methyl hexacosanoate -> CO2 + CoA + H2O + 2 NADP+ + Tetra-methyl octacosanoate in the cytosol. FASm280, no gene assigned.
- 2 H+ + 2 Tetra-methyl octacosanoate + Phthiocerol A -> 2 H2O + Phthiocerol dimycocerosate A (Mtb) in the cytosol. PDIMAS, no gene assigned.
- 14 H+ + 2 Malonyl-CoA + 2 (S)-Methylmalonyl-CoA + 10 NADPH + Eicosanoyl-ACP (n-C20:0) -> 2 CO2 + 4 CoA + 5 H2O + 10 NADP+ + Phthiocerol precursor bound ACP in the cytosol. PREPTHS, no gene assigned.
- H2O + Phthiocerol precursor bound ACP -> Acyl carrier protein + H+ + Phthiocerol precursor in the cytosol. PREPHACPH, no gene assigned.
- H+ + Phthiocerol precursor -> CO2 + Phthiodolone in the cytosol. PHTHDLS, no gene assigned.
- S-Adenosyl-L-methionine + NADPH + Phthiodolone -> S-Adenosyl-L-homocysteine + NADP+ + Phthiocerol A in the cytosol. PHTHS, no gene assigned.

Subsystem: Membrane Metabolism